Organism: Medicago truncatula
Source: MapMan bin assignment (PLAZA 5.0)

Component (2):
Medtr1g070160, Medtr7g096680

Component ATG2 (1):
Medtr4g086370

Component ATG18 (8):
Medtr1g082300, Medtr1g083230, Medtr1g088855, Medtr1g089110, Medtr2g082770, Medtr3g093590, Medtr4g130190, Medtr7g108520

MapMan bin: Protein homeostasis > autophagy > phagophore expansion > membrane shuttling > ATG9-2-18 membrane-recruiting complex
Identifier: 19.3.3.5.1
Parent bin: Protein homeostasis > autophagy > phagophore expansion > membrane shuttling
Child terms with annotated genes: Protein homeostasis > autophagy > phagophore expansion > membrane shuttling > ATG9-2-18 membrane-recruiting complex > component ATG9 (2); Protein homeostasis > autophagy > phagophore expansion > membrane shuttling > ATG9-2-18 membrane-recruiting complex > component ATG2 (1); Protein homeostasis > autophagy > phagophore expansion > membrane shuttling > ATG9-2-18 membrane-recruiting complex > component ATG18 (8)
